Thiamine diphosphate biosynthesis in Lysobacter spongiicola DSM 21749

Class: Cofactor biosynthesis. Proteins placed by automatic annotation (unreviewed entries).

Sub-pathway: thiamine phosphate from 4-amino-2-methyl-5-diphosphomethylpyrimidine and 4-methyl-5-(2-phosphoethyl)-thiazole
Step 1 of 1: thiamine phosphate synthase (EC 2.5.1.3). Genes: thiE (SAMN02745674_01585, A0A1T4QFA0)
  4-methyl-5-(2-phosphooxyethyl)-thiazole + 4-amino-2-methyl-5-(diphosphooxymethyl)pyrimidine + H(+) = thiamine phosphate + diphosphate [RHEA:22328]
  2-[(2R,5Z)-2-carboxy-4-methylthiazol-5(2H)-ylidene]ethyl phosphate + 4-amino-2-methyl-5-(diphosphooxymethyl)pyrimidine + 2 H(+) = thiamine phosphate + CO2 + diphosphate [RHEA:47844]
  2-(2-carboxy-4-methylthiazol-5-yl)ethyl phosphate + 4-amino-2-methyl-5-(diphosphooxymethyl)pyrimidine + 2 H(+) = thiamine phosphate + CO2 + diphosphate [RHEA:47848]

Sub-pathway: thiamine diphosphate from thiamine phosphate
Step 1 of 1: thiamine-phosphate kinase (EC 2.7.4.16). Genes: thiL (SAMN02745674_02384, A0A1T4RVT0)
  thiamine phosphate + ATP = thiamine diphosphate + ADP [RHEA:15913]

Not placed at a step:
Member: phosphomethylpyrimidine synthase (EC 4.1.99.17). Genes: thiC (SAMN02745674_01605, A0A1T4QHV5)
  5-amino-1-(5-phospho-beta-D-ribosyl)imidazole + S-adenosyl-L-methionine = 4-amino-2-methyl-5-(phosphooxymethyl)pyrimidine + CO + 5'-deoxyadenosine + formate + L-methionine + 3 H(+) [RHEA:24840]
Member: thiazole synthase (EC 2.8.1.10). Genes: thiG (SAMN02745674_02457, A0A1T4RZ10)
  [ThiS sulfur-carrier protein]-C-terminal-Gly-aminoethanethioate + 2-iminoacetate + 1-deoxy-D-xylulose 5-phosphate = [ThiS sulfur-carrier protein]-C-terminal Gly-Gly + 2-[(2R,5Z)-2-carboxy-4-methylthiazol-5(2H)-ylidene]ethyl phosphate + 2 H2O + H(+) [RHEA:26297]
Other members. Genes: SAMN02745674_00562 (A0A1T4MRD0)
